LPS core biosynthesis in Candidatus Regiella insecticola LSR1

Class: Bacterial outer membrane biogenesis. Proteins placed by automatic annotation (unreviewed entries).

Member: ADP-glyceromanno-heptose 6-epimerase (EC 5.1.3.20). Genes: rfaD (REG_1229, E0WT79)
  ADP-D-glycero-beta-D-manno-heptose = ADP-L-glycero-beta-D-manno-heptose [RHEA:17577]
Member: D-glycero-beta-D-manno-heptose 1-phosphate adenylyltransferase (EC 2.7.7.70); D-glycero-beta-D-manno-heptose-7-phosphate kinase (EC 2.7.1.167). Genes: rfaE (REG_2023, E0WUB4)
  D-glycero-beta-D-manno-heptose 1-phosphate + ATP + H(+) = ADP-D-glycero-beta-D-manno-heptose + diphosphate [RHEA:27465]
  D-glycero-beta-D-manno-heptose 7-phosphate + ATP = D-glycero-beta-D-manno-heptose 1,7-bisphosphate + ADP + H(+) [RHEA:27473]
Member: D-sedoheptulose-7-phosphate isomerase (EC 5.3.1.28). Genes: lpcA (REG_0843, E0WSA8)
  2 D-sedoheptulose 7-phosphate = D-glycero-alpha-D-manno-heptose 7-phosphate + D-glycero-beta-D-manno-heptose 7-phosphate [RHEA:27489]
Member: lipid IVA 3-deoxy-D-manno-octulosonic acid transferase (EC 2.4.99.12); (Kdo)-lipid IVA 3-deoxy-D-manno-octulosonic acid transferase (EC 2.4.99.13). Genes: kdtA (REG_1203, E0WT56)
  lipid IVA (E. coli) + CMP-3-deoxy-beta-D-manno-octulosonate = alpha-Kdo-(2->6)-lipid IVA (E. coli) + CMP + H(+) [RHEA:28066]
  alpha-Kdo-(2->6)-lipid IVA (E. coli) + CMP-3-deoxy-beta-D-manno-octulosonate = alpha-Kdo-(2->4)-alpha-Kdo-(2->6)-lipid IVA (E. coli) + CMP + H(+) [RHEA:28062]
